Hydrogen sulfide biosynthesis in Acetobacter persici

Class: Sulfur metabolism. Proteins placed by automatic annotation (unreviewed entries).

Sub-pathway: sulfite from sulfate
Step 1 of 3: sulfate adenylyltransferase (EC 2.7.7.4); adenylyl-sulfate kinase (EC 2.7.1.25). Genes: nodQ (DmAi_05530, A0A6V8I506)
  sulfate + ATP + H(+) = adenosine 5'-phosphosulfate + diphosphate [RHEA:18133]
  adenosine 5'-phosphosulfate + ATP = 3'-phosphoadenylyl sulfate + ADP + H(+) [RHEA:24152]
